Organism: Gallaecimonas mangrovi HK-28, genome GCF_003367375.1 (Gammaproteobacteria); 6 of 10 orthologous groups of one pathway present.

- ThrA, Homoserine dehydrogenase (COG0460; EC 1.1.1.3): DW350_RS09760 (WP_192954637.1, 797 aa), DW350_RS17050 (WP_115720090.1, 733 aa)
- MetA, Homoserine O-succinyltransferase (COG1897; EC 2.3.1.46): DW350_RS11815 (WP_115719062.1, 318 aa)
- MetC, Cystathionine gamma-synthase (COG0626; EC 2.5.1.48): DW350_RS02420 (WP_115717327.1, 385 aa), DW350_RS14035 (WP_115719536.1, 374 aa), DW350_RS17055 (WP_115720091.1, 385 aa)
- MET2, Homoserine O-acetyltransferase (COG2021; EC 2.3.1.31): DW350_RS10665 (WP_115718856.1, 370 aa)
- MetE, Methionine synthase II (cobalamin-independent) (COG0620; EC 2.1.1.14): DW350_RS05060 (WP_115717834.1, 372 aa), DW350_RS05070 (WP_115717836.1, 366 aa), DW350_RS17045 (WP_115720089.1, 756 aa)
- MetK, S-adenosylmethionine synthetase (COG0192; EC 2.5.1.6): DW350_RS02190 (WP_115717283.1, 384 aa)
Not found in this genome: MET17 (COG2873), MetH1 (COG0646), MetH2 (COG1410), MetK2 (COG1812)

Pathway or system: Methionine biosynthesis.
